EMBL GEMs Loktanella salsilacus DSM 16199: TCA cycle
Organism: Loktanella salsilacus DSM 16199
3 reactions and 5 genes.
The model file names no subsystems; reactions are grouped by the subsystem or pathway that their identifiers have in BiGG, VMH, KEGG or MetaCyc, so a group may be only a fragment of its pathway.

reaction | equation | compartment | EC | gene rule | PMID
PC: Pyruvate carboxylase | ATP + Bicarbonate + Pyruvate => ADP + H+ + Oxaloacetate + Phosphate | cytosol | 6.4.1.1 | WP_090184506.1 or WP_090184638.1 | -
PDHcr: Pyruvate dehydrogenase (dihydrolipoamide dehydrogenase) reversible | NAD+ + Dihydrolipoamide => H+ + NADH + Lipoamide | cytosol | 1.8.1.4 | WP_090184018.1 or lpdA | -
AKGDa: Oxoglutarate dehydrogenase (lipoamide) | 2-Oxoglutarate + H+ + Lipoamide <=> CO2 + S Succinyldihydrolipoamide | cytosol | 1.2.4.2 | WP_090189555.1 | -